LPS lipid A biosynthesis in Candidatus Brevifilum fermentans

Class: Bacterial outer membrane biogenesis. Proteins placed by automatic annotation (unreviewed entries).

Member: glucosamine-1-phosphate N-acetyltransferase (EC 2.3.1.157); UDP-N-acetylglucosamine diphosphorylase (EC 2.7.7.23). Genes: glmU (CFX1CAM_0040, A0A1Y6K0L8)
  alpha-D-glucosamine 1-phosphate + acetyl-CoA = N-acetyl-alpha-D-glucosamine 1-phosphate + CoA + H(+) [RHEA:13725]
  N-acetyl-alpha-D-glucosamine 1-phosphate + UTP + H(+) = UDP-N-acetyl-alpha-D-glucosamine + diphosphate [RHEA:13509]
